L-serine biosynthesis in Spinactinospora alkalitolerans

Class: Amino-acid biosynthesis. Proteins placed by automatic annotation (unreviewed entries).

Sub-pathway: L-serine from 3-phospho-D-glycerate
Step 1 of 3: phosphoglycerate dehydrogenase (EC 1.1.1.95); 2-oxoglutarate reductase (EC 1.1.1.399). Genes: HDA32_000985 (A0A852TQJ8)
  (2R)-3-phosphoglycerate + NAD(+) = 3-phosphooxypyruvate + NADH + H(+) [RHEA:12641]
  (R)-2-hydroxyglutarate + NAD(+) = 2-oxoglutarate + NADH + H(+) [RHEA:49612]
Step 2 of 3: phosphoserine transaminase (EC 2.6.1.52). Genes: serC (HDA32_000313, A0A852TR98)
  O-phospho-L-serine + 2-oxoglutarate = 3-phosphooxypyruvate + L-glutamate [RHEA:14329]
  4-(phosphooxy)-L-threonine + 2-oxoglutarate = (R)-3-hydroxy-2-oxo-4-phosphooxybutanoate + L-glutamate [RHEA:16573]
Step 3 of 3: phosphoserine phosphatase (EC 3.1.3.3). Genes: HDA32_000042 (A0A852TQ21)
  O-phospho-L-serine + H2O = L-serine + phosphate [RHEA:21208]
  O-phospho-D-serine + H2O = D-serine + phosphate [RHEA:24873]
